Endocytosis - Dipodomys ordii (Ord's kangaroo rat)
KEGG pathway dord04144
Organism: Dipodomys ordii (Ord's kangaroo rat) (Eukaryotes > Animals > Mammals > Rodents)
Derived from the reference map by orthology, which does not show that the pathway is active here.
Class: Cellular Processes > Transport and catabolism

Interactions and regulation (reference wiring, genes placed by orthology):
  Tgfbr1/Tgfbr2 phosphorylates Smad2/Smad3.
  The complex of Sh3kbp1 + Sh3gl3 group (Sh3gl3, Sh3gl2, Sh3gl1, Sh3glb1, Sh3glb2) + Cbl/Cblb/Cblc binds Egfr group (Egfr, Pdgfra, Fgfr2, Fgfr3, Fgfr4, Igf1r).
  The complex of Epn2/Epn1/Epn3 + Eps15/Eps15l1 binds Egfr group.
  The complex of Clta/Cltb/Cltc + Ap2a1 group (Ap2a1, Ap2a2, Ap2b1, Ap2m1, Ap2s1) binds Ehd2.
  Cbl group (Cbl, Cblb, Cblc, Nedd4, Nedd4l, Mdm2, Traf6, Rnf41, Itch, Smurf1, Smurf2, Wwp1, 105989874 [WWP1]) ubiquitinates Egfr group.
  The complex of Ldlrap1 + Dab2 binds Ldlr.
  The complex of Grk1 group (Grk1, Grk3, Grk2, Grk6, Grk5, Grk4) + Arrb2/Arrb1 phosphorylates Ccr5 group (Ccr5, Cxcr1, Cxcr2, Cxcr4).
  Rhoa binds Il2ra/Il2rb/Il2rg.
  Src phosphorylates Cav1/Cav2/Cav3.
  Vps45 binds Rbsn.
  Rbsn binds Rab4a and Ehd1.
  Rab4a binds Rufy2/Rufy1.
  Ehd1 binds Rab11fip2/Rab11fip1/Rab11fip5.
  Rab11fip2/Rab11fip1/Rab11fip5 binds Rab11a/Rab11b.
  Chmp5 binds Vps4a/Vps4b.
  Vps4a/Vps4b binds Vta1.
  Chmp7 binds Chmp4b/Chmp4a/Chmp4c.
  Chmp4b/Chmp4a/Chmp4c binds Pdcd6ip.
  Chmp1b/Chmp1a binds the complex of Vps4a/Vps4b + Vta1 and Chmp2a/Chmp2b.
  Hgs binds Stam/Stam2.
  Mvb12b/Mvb12a binds Pdcd6ip.

Genes:
  Pip5k1a (105984733): phosphatidylinositol 4-phosphate 5-kinase type-1 alpha [K00889; EC 2.7.1.68]
  Pip5k1b (105987270): phosphatidylinositol 4-phosphate 5-kinase type-1 beta isoform X1 [K00889; EC 2.7.1.68]
  Pip5k1c (105990441): LOW QUALITY PROTEIN: phosphatidylinositol 4-phosphate 5-kinase type-1 gamma [K00889; EC 2.7.1.68]
  Grk1 (105990400): rhodopsin kinase [K00909; EC 2.7.11.14]
  Grk3 (105984177): beta-adrenergic receptor kinase 2 [K00910; EC 2.7.11.15]
  Grk2 (105989215): beta-adrenergic receptor kinase 1 isoform X1 [K00910; EC 2.7.11.15]
  Pld2 (105983544): phospholipase D2 isoform X1 [K01115; EC 3.1.4.4]
  Pld1 (105985564): phospholipase D1 [K01115; EC 3.1.4.4]
  Dnm3 (105985148): dynamin-3 [K01528; EC 3.6.5.5]
  Dnm1 (105989339): dynamin-1 isoform X1 [K01528; EC 3.6.5.5]
  Hras (105998617): GTPase HRas isoform X1 [K02833]
  Traf6 (105988129): TNF receptor-associated factor 6 isoform X1 [K03175; EC 2.3.2.27]
  Hspa8 (105980747): heat shock cognate 71 kDa protein [K03283]
  105999841: heat shock 70 kDa protein 1B [K03283]
  Hspa1b (105999842): heat shock 70 kDa protein 1B [K03283]
  105999850: heat shock 70 kDa protein 1-like [K03283]
  Cxcr1 (105997020): C-X-C chemokine receptor type 1 [K04175]
  Ccr5 (105996280): C-C chemokine receptor type 5 [K04180]
  Cxcr4 (105996637): C-X-C chemokine receptor type 4 [K04189]
  Pard3 (105980492): partitioning defective 3 homolog isoform X1 [K04237]
  Egfr (106000675): epidermal growth factor receptor [K04361; EC 2.7.10.1]
  Pdgfra (105980318): platelet-derived growth factor receptor alpha isoform X1 [K04363; EC 2.7.10.1]
  Tgfbr2 (105994860): TGF-beta receptor type-2 [K04388; EC 2.7.11.30]
  Cdc42 (105997928): cell division control protein 42 homolog [K04393]
  Arrb2 (105983478): beta-arrestin-2 isoform X1 [K04439]
  Arrb1 (105984041): beta-arrestin-1 isoform X1 [K04439]
  Smad2 (105987654): mothers against decapentaplegic homolog 2 isoform X1 [K04500]
  Rhoa (105994567): transforming protein RhoA [K04513]
  Clta (105993401): clathrin light chain A [K04644]
  Cltb (105985432): clathrin light chain B [K04645]
  Cltc (105983444): clathrin heavy chain [K04646]
  Tgfbr1 (105990763): TGF-beta receptor type-1 [K04674; EC 2.7.11.30]
  Smurf1 (105990891): E3 ubiquitin-protein ligase SMURF1 [K04678; EC 2.3.2.26]
  Smurf2 (106001491): E3 ubiquitin-protein ligase SMURF2 [K04678; EC 2.3.2.26]
  Zfyve16 (105985380): zinc finger FYVE domain-containing protein 16 isoform X1 [K04679]
  Zfyve9 (105989924): zinc finger FYVE domain-containing protein 9 [K04679]
  Stam (105984535): signal transducing adaptor molecule [K04705]
  Stam2 (105995941): signal transducing adaptor molecule [K04705]
  Cbl (105980619): E3 ubiquitin-protein ligase CBL [K04707; EC 2.3.2.27]
  Cxcr2 (106001970): C-X-C chemokine receptor type 2 [K05050]
  Il2ra (105980358): interleukin-2 receptor subunit alpha [K05068]
  Il2rb (105992027): interleukin-2 receptor subunit beta [K05069]
  Il2rg (105997296): cytokine receptor common subunit gamma [K05070]
  Igf1r (105982453): insulin-like growth factor 1 receptor [K05087; EC 2.7.10.1]
  Fgfr2 (105989771): fibroblast growth factor receptor 2 isoform X1 [K05093; EC 2.7.10.1]
  Fgfr3 (105991261): fibroblast growth factor receptor 3 [K05094; EC 2.7.10.1]
  Fgfr4 (105985440): fibroblast growth factor receptor 4 [K05095; EC 2.7.10.1]
  Itch (105981497): E3 ubiquitin-protein ligase Itchy homolog [K05632; EC 2.3.2.26]
  Wwp1 (105982819): NEDD4-like E3 ubiquitin-protein ligase WWP1 isoform X1 [K05633; EC 2.3.2.26]
  105989874: LOW QUALITY PROTEIN: NEDD4-like E3 ubiquitin-protein ligase WWP1 [K05633; EC 2.3.2.26]
  Src (105981781): proto-oncogene tyrosine-protein kinase Src [K05704; EC 2.7.10.2]
  Git1 (105985663): G protein-coupled receptor kinase interactor 1 [K05737]
  Arpc5 (105985264): actin related protein 2/3 complex, subunit 5 [K05754]
  Arpc5l (105989391): actin related protein 2/3 complex, subunit 5 [K05754]
  Arpc4 (105981358): actin related protein 2/3 complex, subunit 4 [K05755]
  Arpc3 (105990716): actin related protein 2/3 complex, subunit 3 [K05756]
  Arpc1b (105990967): actin related protein 2/3 complex, subunit 1A/1B [K05757]
  Arpc1a (105990985): actin related protein 2/3 complex, subunit 1A/1B [K05757]
  Arpc2 (105987036): actin related protein 2/3 complex, subunit 2 [K05758]
  105997620: actin related protein 2/3 complex, subunit 2 [K05758]
  Prkci (105985560): protein kinase C iota type [K06069; EC 2.7.11.13]
  Pard6a (105982899): partitioning defective protein 6 [K06093]
  Pard6b (105991636): partitioning defective protein 6 [K06093]
  Pard6g (105993002): partitioning defective protein 6 [K06093]
  Cav1 (105988416): caveolin 1 [K06278]
  Tfrc (105987976): transferrin receptor [K06503]
  Igf2r (105991800): insulin-like growth factor 2 receptor [K06564]
  Mdm2 (105990389): E3 ubiquitin-protein ligase Mdm2 [K06643; EC 2.3.2.27]
  105996874: patr class I histocompatibility antigen, A-2 alpha chain-like [K06751]
  105996957: HLA class I histocompatibility antigen, B-7 alpha chain-like isoform X1 [K06751]
  105996958: LOW QUALITY PROTEIN: HLA class I histocompatibility antigen, B-27 alpha chain-like [K06751]
  105996964: HLA class I histocompatibility antigen, A-11 alpha chain-like [K06751]
  105996972: HLA class I histocompatibility antigen, B-46 alpha chain-like [K06751]
  106001400: LOW QUALITY PROTEIN: class I histocompatibility antigen, Non-RT1.A alpha-1 chain-like [K06751]
  106001802: H-2 class I histocompatibility antigen, Q9 alpha chain-like [K06751]
  Rab35 (105984339): Ras-related protein Rab-35 [K07876]
  Rab4a (105984439): Ras-related protein Rab-4A [K07879]
  Rab5a (105989904): Ras-related protein Rab-5A [K07887]
  Rab5b (105989794): Ras-related protein Rab-5B [K07888]
  Rab5c (106003222): Ras-related protein Rab-5C [K07889]
  Rab22a (105991619): Ras-related protein Rab-22 [K07891]
  Rab31 (106000567): Ras-related protein Rab-22 [K07891]
  Rab7a (105997803): ras-related protein Rab-7a isoform X1 [K07897; EC 3.6.5.2]
  Rab8a (105994673): Ras-related protein Rab-8A [K07901]
  Rab10 (105983705): Ras-related protein Rab-10 [K07903]
  Rab11a (105980921): ras-related protein Rab-11A [K07904]
  Rab11b (105998780): ras-related protein Rab-11B [K07905]
  Arf1 (105985242): ADP-ribosylation factor 1 [K07937]
  105998550: ADP-ribosylation factor 2 [K07937]
  Arf3 (105987535): ADP-ribosylation factor 3 [K07938]
  Arf4 (105981356): ADP-ribosylation factor 4 [K07939]
  Arf5 (106002278): ADP-ribosylation factor 5 [K07940]
  Arf6 (105982645): ADP-ribosylation factor 6 [K07941]
  Grk6 (105985444): G protein-coupled receptor kinase 6 [K08291; EC 2.7.11.16]
  Grk5 (105989778): G protein-coupled receptor kinase 5 [K08291; EC 2.7.11.16]
  Grk4 (105991273): G protein-coupled receptor kinase 4 [K08291; EC 2.7.11.16]
  Dnajc6 (105988758): putative tyrosine-protein phosphatase auxilin [K09526]
  Pml (105982530): protein PML isoform X1 [K10054; EC 2.3.2.-]
  Capza2 (105988327): F-actin-capping protein subunit alpha-2 [K10364]
  Capza1 (105991933): F-actin-capping protein subunit alpha-1 [K10364]
  Capza3 (105992267): F-actin-capping protein subunit alpha-3 [K10364]
  106002774: F-actin-capping protein subunit alpha [K10364]
  Capzb (105999265): F-actin-capping protein subunit beta [K10365]
  Kif5b (105984486): kinesin-1 heavy chain [K10396; EC 5.6.1.3]
  Kif5a (105987897): kinesin heavy chain isoform 5A isoform X1 [K10396; EC 5.6.1.3]
  Kif5c (105994446): kinesin heavy chain isoform 5C [K10396; EC 5.6.1.3]
  Nedd4 (105981045): E3 ubiquitin-protein ligase NEDD4 [K10591; EC 2.3.2.26]
  Sh3gl3 (105982525): endophilin-A [K11247]
  Sh3gl2 (105988990): endophilin-A [K11247]
  Sh3gl1 (105990468): endophilin-A [K11247]
  Sh3glb1 (105991935): endophilin-B1 isoform X1 [K11248]
  Ap2a1 (105994259): AP-2 complex subunit alpha [K11824]
  Ap2a2 (105998597): AP-2 complex subunit alpha [K11824]
  Ap2b1 (105983457): AP-2 complex subunit beta-1 [K11825]
  Ap2m1 (105998374): AP-2 complex subunit mu-1 [K11826]
  Ap2s1 (105998033): AP-2 complex subunit sigma-1 [K11827]
  Usp8 (105980971): ubiquitin carboxyl-terminal hydrolase 8 [K11839; EC 3.4.19.12]
  Stambp (105999590): STAM-binding protein [K11866; EC 3.4.19.12]
  Rnf41 (105990536): E3 ubiquitin-protein ligase NRDP1 [K11981; EC 2.3.2.27]
  Hgs (105998442): hepatocyte growth factor-regulated tyrosine kinase substrate [K12182]
  Tsg101 (105988132): ESCRT-I complex subunit TSG101 [K12183]
  Vps28 (105999032): ESCRT-I complex subunit VPS28 [K12184]
  Vps37b (105990619): ESCRT-I complex subunit VPS37 [K12185]
  Vps37a (105991414): ESCRT-I complex subunit VPS37 [K12185]
  Vps37c (105995285): ESCRT-I complex subunit VPS37 [K12185]
  Vps37d (105998455): ESCRT-I complex subunit VPS37 [K12185]
  Mvb12b (105989442): ESCRT-I complex subunit MVB12 [K12186]
  Mvb12a (105994715): ESCRT-I complex subunit MVB12 [K12186]
  Snf8 (106003105): ESCRT-II complex subunit VPS22 [K12188]
  Vps25 (105980093): ESCRT-II complex subunit VPS25 [K12189]
  Vps36 (105999717): ESCRT-II complex subunit VPS36 [K12190]
  Chmp2a (105994333): charged multivesicular body protein 2A [K12191]
  Chmp2b (105991526): charged multivesicular body protein 2B [K12192]
  Chmp3 (106000274): charged multivesicular body protein 3 [K12193]
  Chmp4b (105981761): charged multivesicular body protein 4A/B [K12194]
  Chmp4a (105992506): charged multivesicular body protein 4A/B [K12194]
  Vps4a (105982948): LOW QUALITY PROTEIN: vacuolar protein sorting-associated protein 4A [K12196]
  Vps4b (105987656): vacuolar protein sorting-associated protein 4B [K12196]
  Chmp1b (105993810): charged multivesicular body protein 1 [K12197]
  Chmp1a (106000410): charged multivesicular body protein 1 [K12197]
  Chmp5 (105993416): charged multivesicular body protein 5 [K12198]
  Vta1 (105993661): vacuolar protein sorting-associated protein VTA1 [K12199]
  Pdcd6ip (105994854): programmed cell death 6-interacting protein [K12200]
  Ehd2 (105997961): EH domain-containing protein 2 [K12469]
  Sh3kbp1 (105993305): SH3 domain-containing kinase-binding protein 1 [K12470]
  Epn2 (105985728): epsin [K12471]
  Epn1 (105999507): epsin [K12471]
  Epn3 (106003211): epsin [K12471]
  Eps15 (105989919): epidermal growth factor receptor substrate 15 [K12472]
  Eps15l1 (105994670): epidermal growth factor receptor substrate 15 [K12472]
  Ldlr (105999060): low-density lipoprotein receptor [K12473]
  Ldlrap1 (106000412): low density lipoprotein receptor adapter protein 1 [K12474]
  Dab2 (105987367): disabled homolog 2 [K12475]
  Ehd4 (105981001): EH domain-containing protein 4 [K12477]
  Eea1 (105989316): early endosome antigen 1 [K12478]
  Vps45 (105984956): vacuolar protein sorting-associated protein 45 [K12479]
  Rabep1 (105983441): Rab GTPase-binding effector protein 1 [K12480]
  Rbsn (105981400): rabenosyn-5 [K12481]
  Rufy2 (105986241): RUN and FYVE domain-containing protein 1/2 [K12482]
  Rufy1 (105996708): RUN and FYVE domain-containing protein 1/2 [K12482]
  Ehd1 (105989209): EH domain-containing protein 1 [K12483]
  Rab11fip2 (105989757): Rab11 family-interacting protein 1/2/5 [K12484]
  Rab11fip1 (105993493): Rab11 family-interacting protein 1/2/5 [K12484]
  Rab11fip5 (106000505): Rab11 family-interacting protein 1/2/5 [K12484]
  Rab11fip3 (105982130): Rab11 family-interacting protein 3/4 [K12485]
  Rab11fip4 (105985864): Rab11 family-interacting protein 3/4 [K12485]
  Smap2 (105986162): stromal membrane-associated protein [K12486]
  Smap1 (105998807): stromal membrane-associated protein [K12486]
  Git2 (105984272): G protein-coupled receptor kinase interactor 2 [K12487]
  Asap2 (105983619): Arf-GAP with SH3 domain, ANK repeat and PH domain-containing protein [K12488]
  Asap1 (105992343): Arf-GAP with SH3 domain, ANK repeat and PH domain-containing protein [K12488]
  Asap3 (105996790): Arf-GAP with SH3 domain, ANK repeat and PH domain-containing protein [K12488]
  Acap1 (105983493): Arf-GAP with coiled-coil, ANK repeat and PH domain-containing protein [K12489]
  Acap3 (105983878): Arf-GAP with coiled-coil, ANK repeat and PH domain-containing protein [K12489]
  Acap2 (105988014): Arf-GAP with coiled-coil, ANK repeat and PH domain-containing protein [K12489]
  Arap3 (105988745): Arf-GAP with Rho-GAP domain, ANK repeat and PH domain-containing protein 3 [K12490]
  Agap1 (105990785): Arf-GAP with GTPase, ANK repeat and PH domain-containing protein 1/3/4/5/6/9/11 [K12491]
  Agap3 (105993872): Arf-GAP with GTPase, ANK repeat and PH domain-containing protein 1/3/4/5/6/9/11 [K12491]
  Arfgap1 (105996354): ADP-ribosylation factor GTPase-activating protein 1 [K12492]
  Arfgap3 (105991973): ADP-ribosylation factor GTPase-activating protein 2/3 [K12493]
  Arfgap2 (105996060): ADP-ribosylation factor GTPase-activating protein 2/3 [K12493]
  Psd (105986722): PH and SEC7 domain-containing protein [K12494]
  Psd2 (105988666): PH and SEC7 domain-containing protein [K12494]
  Psd4 (106001194): PH and SEC7 domain-containing protein [K12494]
  Iqsec1 (105981355): IQ motif and SEC7 domain-containing protein [K12495]
  Iqsec3 (105991055): IQ motif and SEC7 domain-containing protein [K12495]
  Iqsec2 (106000636): IQ motif and SEC7 domain-containing protein [K12495]
  Bin1 (105988928): amphiphysin [K12562]
  Amph (105998317): amphiphysin [K12562]
  Cav2 (105988350): caveolin 2 [K12958]
  Cav3 (105981322): caveolin 3 [K12959]
  Nedd4l (105987650): E3 ubiquitin-protein ligase NEDD4-like isoform X1 [K13305; EC 2.3.2.26]
  Folr2 (105983965): folate receptor beta [K13649]
  105984109: folate receptor [K13649]
  Pip5kl1 (105989373): phosphatidylinositol 4-phosphate 5-kinase-like protein 1 [K13712; EC 2.7.1.68]
  Chmp7 (105999402): charged multivesicular body protein 7 [K15053]
  Actr2 (105990199): actin-related protein 2 [K17260]
  Agap2 (105990552): Arf-GAP with GTPase, ANK repeat and PH domain-containing protein 2 [K17848]
  Snx1 (105981145): sorting nexin-1/2 [K17917]
  Snx2 (105985134): sorting nexin-1/2 [K17917]
  Snx3 (105990123): sorting nexin-3/12 [K17918]
  Snx12 (105997290): sorting nexin-3/12 [K17918]
  Snx4 (105987901): sorting nexin-4 [K17919]
  Snx6 (105982648): sorting nexin-5/6/32 [K17920]
  Snx5 (105993743): sorting nexin-5/6/32 [K17920]
  Arap1 (105984044): Arf-GAP with Rho-GAP domain, ANK repeat and PH domain-containing protein 1 [K18439]
  Arap2 (105980305): Arf-GAP with Rho-GAP domain, ANK repeat and PH domain-containing protein 2 [K18440]
  Cyth3 (105990994): cytohesin-3 [K18441]
  Cyth4 (105992115): cytohesin-4 [K18441]
  Cyth2 (105994389): cytohesin-2 [K18441]
  Cyth1 (106003179): cytohesin-1 [K18441]
  Arfgef2 (105991645): brefeldin A-inhibited guanine nucleotide-exchange protein [K18442]
  Arfgef1 (105999451): brefeldin A-inhibited guanine nucleotide-exchange protein [K18442]
  Gbf1 (105986720): Golgi-specific brefeldin A-resistance guanine nucleotide exchange factor 1 [K18443]
  105991088: WASH complex subunit 1 [K18461]
  Washc2a (106001047): WASH complex subunit 2 [K18462]
  Washc3 (105987923): WASH complex subunit 3 [K18463]
  Washc5 (105992294): WASH complex subunit 5 [K18464]
  Washc4 (105987754): WASH complex subunit 4 [K18465]
  Vps26b (105980859): vacuolar protein sorting-associated protein 26A/B [K18466]
  Vps26a (105986317): vacuolar protein sorting-associated protein 26A/B [K18466]
  105988604: vacuolar protein sorting-associated protein 26A/B [K18466]
  Vps29 (105990714): vacuolar protein sorting-associated protein 29 [K18467]
  Vps35 (106000843): vacuolar protein sorting-associated protein 35 [K18468]
  Actr3b (105993880): actin-related protein 3 [K18584]
  Actr3 (105996631): actin-related protein 3 [K18584]
  Prkcz (105997124): protein kinase C zeta type [K18952; EC 2.7.11.13]
  Spart (105997158): spartin [K19366]
  Spg21 (105981186): maspardin [K19367]
  Zfyve27 (105986756): protrudin [K19368]
  Wipf3 (105991704): WAS/WASL-interacting protein [K19475]
  Wipf1 (105995430): WAS/WASL-interacting protein [K19475]
  Ist1 (105983109): vacuolar protein sorting-associated protein IST1 [K19476]
  Sh3glb2 (105989313): endophilin-B2 [K21269]
  Cblb (105994912): E3 ubiquitin-protein ligase CBL-B isoform X1 [K22517; EC 2.3.2.27]
  Cblc (105998002): E3 ubiquitin-protein ligase CBL-C [K22518; EC 2.3.2.27]
  Dnm2 (105999105): dynamin-2 isoform X1 [K23484; EC 3.6.5.5]
  Smad3 (105981178): mothers against decapentaplegic homolog 3 [K23605]
  Wasl (105988392): neural Wiskott-Aldrich syndrome protein [K23612]
  Chmp4c (105982747): charged multivesicular body protein 4c [K24782]
